Riboflavin biosynthesis in Pontixanthobacter aestiaquae

Class: Cofactor biosynthesis. Proteins placed by automatic annotation (unreviewed entries).

Sub-pathway: 2-hydroxy-3-oxobutyl phosphate from D-ribulose 5-phosphate
Step 1 of 1: 3,4-dihydroxy-2-butanone-4-phosphate synthase (EC 4.1.99.12). Genes: ribB (GRI35_13180, A0A844ZB43)
  D-ribulose 5-phosphate = (2S)-2-hydroxy-3-oxobutyl phosphate + formate + H(+) [RHEA:18457]

Sub-pathway: 5-amino-6-(D-ribitylamino)uracil from GTP
Step 1 of 4: GTP cyclohydrolase II (EC 3.5.4.25). Genes: ribA (GRI35_02860, A0A844Z304)
  GTP + 4 H2O = 2,5-diamino-6-hydroxy-4-(5-phosphoribosylamino)-pyrimidine + formate + 2 phosphate + 3 H(+) [RHEA:23704]
Step 2 of 4: diaminohydroxyphosphoribosylaminopyrimidine deaminase (EC 3.5.4.26); 5-amino-6-(5-phosphoribosylamino)uracil reductase (EC 1.1.1.193). Genes: ribD (GRI35_05215, A0A844Z4W1)
  2,5-diamino-6-hydroxy-4-(5-phosphoribosylamino)-pyrimidine + H2O + H(+) = 5-amino-6-(5-phospho-D-ribosylamino)uracil + NH4(+) [RHEA:21868]
  5-amino-6-(5-phospho-D-ribitylamino)uracil + NADP(+) = 5-amino-6-(5-phospho-D-ribosylamino)uracil + NADPH + H(+) [RHEA:17845]

Sub-pathway: riboflavin from 2-hydroxy-3-oxobutyl phosphate and 5-amino-6-(D-ribitylamino)uracil
Step 1 of 2: 6,7-dimethyl-8-ribityllumazine synthase (EC 2.5.1.78). Genes: ribH (GRI35_09095, A0A844Z6H9)
  (2S)-2-hydroxy-3-oxobutyl phosphate + 5-amino-6-(D-ribitylamino)uracil = 6,7-dimethyl-8-(1-D-ribityl)lumazine + phosphate + 2 H2O + H(+) [RHEA:26152]
